A KEGG organism pathway
Organism: Candidatus Endomicrobiellum trichonymphae Rs-D17 genomovar Ri2008 (Prokaryotes > Bacteria > Elusimicrobiota > Endomicrobiellum)
The steps and any description are KEGG's general ones. This genome's genes are matched to them by orthology.
Only part of this genome's gene assignments is listed here.

[Interactions and regulation (reference wiring, genes placed by orthology)]
* TGRD_267 [iscS] group (TGRD_267 [iscS], TGRD_268 [iscS], TGRD_510 [iscS], TGRD_520 [iscS]) activates TGRD_371 [moeB].

[Genes]
* TGRD_335: aspartyl-tRNA synthetase [K00566; EC 2.8.1.13]
* TGRD_338: tRNA (5-methylaminomethyl-2-thiouridylate)-methyltransferase [K00566; EC 2.8.1.13]
* TGRD_267: NifS-like cysteine desulfurase [K04487; EC 2.8.1.7]
* TGRD_268: cysteine desulfurase [K04487; EC 2.8.1.7]
* TGRD_510: cysteine desulfurase [K04487; EC 2.8.1.7]
* TGRD_520: cysteine desulfurase [K04487; EC 2.8.1.7]
* TGRD_371: thiazole biosynthesis protein ThiG [K21029; EC 2.7.7.80]

Name of this pathway: Sulfur relay system - Candidatus Endomicrobiellum trichonymphae Rs-D17 genomovar Ri2008
KEGG pathway rsd04122
Class: Genetic Information Processing > Folding, sorting and degradation
